EMBL GEMs Bartonella ancashensis 20 00: Membrane Lipid Metabolism
Organism: Bartonella ancashensis 20 00
14 reactions and 15 genes.
The model file names no subsystems; reactions are grouped by the subsystem or pathway that their identifiers have in BiGG, VMH, KEGG or MetaCyc, so a group may be only a fragment of its pathway.

1. Acetyl-CoA carboxylase, EC 6.4.1.2
   Acetyl-CoA + ATP + Bicarbonate -> ADP + H+ + Malonyl-CoA + Phosphate  (cytosol)
   Genes: WP_053943899.1 and WP_053944328.1 and WP_053944329.1 and WP_053944624.1

2. Malonyl-CoA-ACP transacylase, EC 2.3.1.86
   Acyl carrier protein + Malonyl-CoA <-> Coenzyme A + Malonyl-[acyl-carrier protein]  (cytosol)
   Genes: WP_053944441.1

3. Fatty acid biosynthesis (n-C12:0)
   Acetoacetyl-ACP + 14 H+ + 4 Malonyl-[acyl-carrier protein] + 10 Nicotinamide adenine dinucleotide phosphate - reduced -> 4 Acyl carrier protein + 4 CO2 + Dodecanoyl-ACP (n-C12:0ACP) + 5 H2O + 10 Nicotinamide adenine dinucleotide phosphate  (cytosol)
   Genes: (WP_053943963.1 and WP_053943964.1 and WP_053944440.1 and WP_053944512.1) or (WP_053943963.1 and WP_053944372.1 and WP_053944440.1 and WP_053944512.1) or (WP_053943964.1 and WP_053944438.1 and WP_053944440.1 and WP_053944512.1) or (WP_053944372.1 and WP_053944438.1 and WP_053944440.1 and WP_053944512.1)

4. Acetyl-CoA ACP transacylase, EC 2.3.1.86
   Acyl carrier protein + Acetyl-CoA <-> Acetyl-ACP + Coenzyme A  (cytosol)
   Genes: WP_053943963.1 or WP_053944336.1 or WP_053944438.1 or (WP_053944336.1 and WP_053944439.1)

5. Beta-ketoacyl-ACP synthase, EC 2.3.1.86
   Acetyl-ACP + H+ + Malonyl-[acyl-carrier protein] -> Acyl carrier protein + Acetoacetyl-ACP + CO2  (cytosol)
   Genes: WP_053943963.1 or WP_053944336.1 or WP_053944352.1 or WP_053944438.1 or WP_053944675.1

6. Fatty acid biosynthesis (n-C14:0)
   Acetoacetyl-ACP + 17 H+ + 5 Malonyl-[acyl-carrier protein] + 12 Nicotinamide adenine dinucleotide phosphate - reduced -> 5 Acyl carrier protein + 5 CO2 + 6 H2O + Myristoyl-ACP (n-C14:0ACP) + 12 Nicotinamide adenine dinucleotide phosphate  (cytosol)
   Genes: (WP_053943963.1 and WP_053943964.1 and WP_053944440.1 and WP_053944512.1) or (WP_053943963.1 and WP_053944372.1 and WP_053944440.1 and WP_053944512.1) or (WP_053943964.1 and WP_053944438.1 and WP_053944440.1 and WP_053944512.1) or (WP_053944372.1 and WP_053944438.1 and WP_053944440.1 and WP_053944512.1)

7. Fatty acid biosynthesis (n-C14:1)
   Acetoacetyl-ACP + 16 H+ + 5 Malonyl-[acyl-carrier protein] + 11 Nicotinamide adenine dinucleotide phosphate - reduced -> 5 Acyl carrier protein + 5 CO2 + 6 H2O + 11 Nicotinamide adenine dinucleotide phosphate + Cis-tetradec-7-enoyl-[acyl-carrier protein] (n-C14:1)  (cytosol)
   Genes: WP_053943963.1 and WP_053943964.1 and WP_053944372.1 and WP_053944440.1 and WP_053944512.1

8. Fatty acid biosynthesis (n-C16:0)
   Acetoacetyl-ACP + 20 H+ + 6 Malonyl-[acyl-carrier protein] + 14 Nicotinamide adenine dinucleotide phosphate - reduced -> 6 Acyl carrier protein + 6 CO2 + 7 H2O + 14 Nicotinamide adenine dinucleotide phosphate + Palmitoyl-ACP (n-C16:0ACP)  (cytosol)
   Genes: (WP_053943963.1 and WP_053943964.1 and WP_053944440.1 and WP_053944512.1) or (WP_053943963.1 and WP_053944372.1 and WP_053944440.1 and WP_053944512.1) or (WP_053943964.1 and WP_053944438.1 and WP_053944440.1 and WP_053944512.1) or (WP_053944372.1 and WP_053944438.1 and WP_053944440.1 and WP_053944512.1)

9. Fatty acid biosynthesis (n-C16:1)
   Acetoacetyl-ACP + 19 H+ + 6 Malonyl-[acyl-carrier protein] + 13 Nicotinamide adenine dinucleotide phosphate - reduced -> 6 Acyl carrier protein + 6 CO2 + 7 H2O + Cis-hexadec-9-enoyl-[acyl-carrier protein] (n-C16:1) + 13 Nicotinamide adenine dinucleotide phosphate  (cytosol)
   Genes: WP_053943963.1 and WP_053943964.1 and WP_053944372.1 and WP_053944440.1 and WP_053944512.1

10. Fatty acid biosynthesis (n-C18:1)
   Acetoacetyl-ACP + 22 H+ + 7 Malonyl-[acyl-carrier protein] + 15 Nicotinamide adenine dinucleotide phosphate - reduced -> 7 Acyl carrier protein + 7 CO2 + 8 H2O + 15 Nicotinamide adenine dinucleotide phosphate + Cis-octadec-11-enoyl-[acyl-carrier protein] (n-C18:1)  (cytosol)
   Genes: WP_053943963.1 and WP_053943964.1 and WP_053944372.1 and WP_053944438.1 and WP_053944440.1 and WP_053944512.1

11. 3-hydroxy-myristoyl-ACP synthesis
   Dodecanoyl-ACP (n-C12:0ACP) + 2 H+ + Malonyl-[acyl-carrier protein] + Nicotinamide adenine dinucleotide phosphate - reduced -> (R)-3-Hydroxytetradecanoyl-[acyl-carrier protein] + Acyl carrier protein + CO2 + Nicotinamide adenine dinucleotide phosphate  (cytosol)
   Genes: (WP_053943963.1 and WP_053944440.1) or (WP_053944438.1 and WP_053944440.1)

12. Beta-ketoacyl-ACP synthase (2), EC 2.3.1.180
   Acetyl-CoA + H+ + Malonyl-[acyl-carrier protein] -> Acetoacetyl-ACP + CO2 + Coenzyme A  (cytosol)
   Genes: WP_053944336.1 or WP_053944438.1

13. Malonyl-ACP decarboxylase, EC 4.1.1.87
   H+ + Malonyl-[acyl-carrier protein] -> Acetyl-ACP + CO2  (cytosol)
   Genes: WP_053943963.1 or WP_053944336.1 or WP_053944438.1

14. Acyl-CoA dehydrogenase (butanoyl-CoA), EC 1.3.99.3
   Butanoyl-CoA + Flavin adenine dinucleotide oxidized <-> Crotonoyl-CoA + Flavin adenine dinucleotide reduced  (cytosol)

Genes: WP_053943899.1, WP_053944328.1, WP_053944329.1, WP_053944624.1, WP_053943963.1, WP_053944336.1, WP_053944438.1, WP_053944439.1, WP_053943964.1, WP_053944440.1, WP_053944512.1, WP_053944372.1, WP_053944352.1, WP_053944675.1, WP_053944441.1